IMP biosynthesis via de novo pathway in Mumia flava

Class: Purine metabolism. Proteins placed by automatic annotation (unreviewed entries).

Sub-pathway: IMP from 5-formamido-1-(5-phospho-D-ribosyl)imidazole-4-carboxamide
Step 1 of 1: IMP cyclohydrolase (EC 3.5.4.10); phosphoribosylaminoimidazolecarboxamide formyltransferase (EC 2.1.2.3). Genes: purH (CLV56_2693, A0A0B2B6V8)
  IMP + H2O = 5-formamido-1-(5-phospho-D-ribosyl)imidazole-4-carboxamide [RHEA:18445]
  (6R)-10-formyltetrahydrofolate + 5-amino-1-(5-phospho-beta-D-ribosyl)imidazole-4-carboxamide = 5-formamido-1-(5-phospho-D-ribosyl)imidazole-4-carboxamide + (6S)-5,6,7,8-tetrahydrofolate [RHEA:22192]

Sub-pathway: N(1)-(5-phospho-D-ribosyl)glycinamide from 5-phospho-alpha-D-ribose 1-diphosphate
Step 1 of 2: amidophosphoribosyltransferase (EC 2.4.2.14). Genes: purF (CLV56_1469, A0A0B2BT84)
  5-phospho-beta-D-ribosylamine + L-glutamate + diphosphate = 5-phospho-alpha-D-ribose 1-diphosphate + L-glutamine + H2O [RHEA:14905]
Step 2 of 2: phosphoribosylamine--glycine ligase (EC 6.3.4.13). Genes: purD (CLV56_1511, A0A0B2BTB5)
  5-phospho-beta-D-ribosylamine + glycine + ATP = N(1)-(5-phospho-beta-D-ribosyl)glycinamide + ADP + phosphate + H(+) [RHEA:17453]

Sub-pathway: N(2)-formyl-N(1)-(5-phospho-D-ribosyl)glycinamide from N(1)-(5-phospho-D-ribosyl)glycinamide (10-formyl THF route)
Step 1 of 1: phosphoribosylglycinamide formyltransferase 1 (EC 2.1.2.2). Genes: purN (CLV56_2692, A0A2M9BKI4)
  N(1)-(5-phospho-beta-D-ribosyl)glycinamide + (6R)-10-formyltetrahydrofolate = N(2)-formyl-N(1)-(5-phospho-beta-D-ribosyl)glycinamide + (6S)-5,6,7,8-tetrahydrofolate + H(+) [RHEA:15053]

Sub-pathway: 5-amino-1-(5-phospho-D-ribosyl)imidazole from N(2)-formyl-N(1)-(5-phospho-D-ribosyl)glycinamide
Step 1 of 2: phosphoribosylformylglycinamidine synthase (EC 6.3.5.3). Genes: purL (CLV56_1487, A0A0B2BNJ3), purS (CLV56_1498, A0A0B2BNV2)
  N(2)-formyl-N(1)-(5-phospho-beta-D-ribosyl)glycinamide + L-glutamine + ATP + H2O = 2-formamido-N(1)-(5-O-phospho-beta-D-ribosyl)acetamidine + L-glutamate + ADP + phosphate + H(+) [RHEA:17129]
Step 1 of 2: phosphoribosylformylglycinamidine synthase (EC 6.3.5.3); glutaminase (EC 3.5.1.2). Genes: purQ (CLV56_1497, A0A0B2BNF1)
  N(2)-formyl-N(1)-(5-phospho-beta-D-ribosyl)glycinamide + L-glutamine + ATP + H2O = 2-formamido-N(1)-(5-O-phospho-beta-D-ribosyl)acetamidine + L-glutamate + ADP + phosphate + H(+) [RHEA:17129]
  L-glutamine + H2O = L-glutamate + NH4(+) [RHEA:15889]
Step 2 of 2: phosphoribosylformylglycinamidine cyclo-ligase (EC 6.3.3.1). Genes: purM (CLV56_1468, A0A2M9BH25)
  2-formamido-N(1)-(5-O-phospho-beta-D-ribosyl)acetamidine + ATP = 5-amino-1-(5-phospho-beta-D-ribosyl)imidazole + ADP + phosphate + H(+) [RHEA:23032]

Sub-pathway: 5-amino-1-(5-phospho-D-ribosyl)imidazole-4-carboxylate from 5-amino-1-(5-phospho-D-ribosyl)imidazole (N5-CAIR route)
Step 1 of 2: 5-(carboxyamino)imidazole ribonucleotide synthase (EC 6.3.4.18). Genes: purK (CLV56_2765, A0A2M9BKN8)
  5-amino-1-(5-phospho-beta-D-ribosyl)imidazole + hydrogencarbonate + ATP = 5-carboxyamino-1-(5-phospho-D-ribosyl)imidazole + ADP + phosphate + 2 H(+) [RHEA:19317]
Step 2 of 2: 5-(carboxyamino)imidazole ribonucleotide mutase (EC 5.4.99.18). Genes: purE (CLV56_2766, A0A0B2BIK8)
  5-carboxyamino-1-(5-phospho-D-ribosyl)imidazole + H(+) = 5-amino-1-(5-phospho-D-ribosyl)imidazole-4-carboxylate [RHEA:13193]

Sub-pathway: 5-amino-1-(5-phospho-D-ribosyl)imidazole-4-carboxamide from 5-amino-1-(5-phospho-D-ribosyl)imidazole-4-carboxylate
Step 1 of 2: phosphoribosylaminoimidazolesuccinocarboxamide synthase (EC 6.3.2.6). Genes: purC (CLV56_1503, A0A0B2BNV7)
  5-amino-1-(5-phospho-D-ribosyl)imidazole-4-carboxylate + L-aspartate + ATP = (2S)-2-[5-amino-1-(5-phospho-beta-D-ribosyl)imidazole-4-carboxamido]succinate + ADP + phosphate + 2 H(+) [RHEA:22628]
Step 2 of 2: adenylosuccinate lyase (EC 4.3.2.2). Genes: CLV56_1509 (A0A0B2BNG0)
  (2S)-2-[5-amino-1-(5-phospho-beta-D-ribosyl)imidazole-4-carboxamido]succinate = 5-amino-1-(5-phospho-beta-D-ribosyl)imidazole-4-carboxamide + fumarate [RHEA:23920]
  N(6)-(1,2-dicarboxyethyl)-AMP = fumarate + AMP [RHEA:16853]

Sub-pathway: formate from 10-formyl-5,6,7,8-tetrahydrofolate
Step 1 of 1: formyltetrahydrofolate deformylase (EC 3.5.1.10). Genes: purU (CLV56_2703, A0A0B2BI82)
  (6R)-10-formyltetrahydrofolate + H2O = (6S)-5,6,7,8-tetrahydrofolate + formate + H(+) [RHEA:19833]
